LPS core biosynthesis in Leptospira tipperaryensis

Class: Bacterial outer membrane biogenesis. Proteins placed by automatic annotation (unreviewed entries).

Member: lipid IVA 3-deoxy-D-manno-octulosonic acid transferase (EC 2.4.99.12). Genes: A0128_12495 (A0A1D7UYF1)
  lipid IVA (E. coli) + CMP-3-deoxy-beta-D-manno-octulosonate = alpha-Kdo-(2->6)-lipid IVA (E. coli) + CMP + H(+) [RHEA:28066]
